Alanine and Aspartate Metabolism in Moritella dasanensis ArB 0140
Subsystem of EMBL GEMs Moritella dasanensis ArB 0140, a genome-scale metabolic model of Moritella dasanensis ArB 0140. It holds 8 reactions and 11 genes.
The model file names no subsystems; reactions are grouped by the subsystem or pathway that their identifiers have in BiGG, VMH, KEGG or MetaCyc, so a group may be only a fragment of its pathway.

- L-Alanine ⇌ D-Alanine in the cytosol. Alanine racemase (EC 5.1.1.1), encoded by WP_017222834.1.
- D-Alanine + FAD + H2O → FADH2 + Ammonium + Pyruvate in the cytosol. D-Amino acid dehydrogenase (EC 1.4.99.1), encoded by WP_017222616.1.
- 2-Oxoglutarate + L-Alanine ⇌ L-Glutamate + Pyruvate in the cytosol. L-alanine transaminase (EC 2.6.1.2), encoded by WP_017220364.1 or WP_017223311.1.
- 2-Oxoglutarate + L-Aspartate ⇌ L-Glutamate + Oxaloacetate in the cytosol. Aspartate transaminase (EC 2.6.1.1), encoded by WP_017219600.1 or WP_017222322.1 or WP_051039762.1.
- L-Asparagine + H2O → L-Aspartate + Ammonium in the periplasm. L-asparaginase (EC 3.5.1.38), encoded by WP_017222259.1.
- L-Asparagine + H2O → L-Aspartate + Ammonium in the cytosol. L-asparaginase (EC 3.5.1.38), encoded by WP_017222259.1.
- L-Aspartate + ATP + L-Glutamine + H2O → AMP + L-Asparagine + L-Glutamate + H+ + Diphosphate in the cytosol. Asparagine synthase (glutamine-hydrolysing) (EC 6.3.5.4), encoded by WP_017223547.1.
- L-Aspartate → Fumarate + Ammonium in the cytosol. L-aspartase (EC 4.3.1.1), encoded by WP_017220127.1 or WP_017223147.1.